Organism: Lachnellula willkommii. Proteins placed by automatic annotation (unreviewed entries).

Other members. Genes: mndA (LAWI1_G008338, A0A559M2T9), man9_2 (LAWI1_G001608, A0A559ML38)

Pathway: N-glycan degradation (glycan metabolism) in Lachnellula willkommii.
